ecModel_batch_improved (Yeast-Species-GEMs, ec_Lachancea_thermotolerans_GEM): Glycerolipid metabolism (part 3 of 5)
Organism: Lachancea thermotolerans
572 reactions and 27 genes.

reaction | equation | compartment | EC | gene rule | PMID
PC (1-16:0, 2-16:1) diacylglycerol (1-16:1, 2-18:1) acyltransferase, ER membrane | diglyceride (1-16:1, 2-18:1) + phosphatidylcholine (1-16:0, 2-16:1) => triglyceride (1-16:1, 2-18:1, 3-16:1) + 1-acylglycerophosphocholine (16:0) | endoplasmic reticulum membrane | 2.3.1.158 | C5DBV9_LACTC | -
PC (1-18:0, 2-16:1) diacylglycerol (1-16:1, 2-18:1) acyltransferase, ER membrane (reversible) | triglyceride (1-16:1, 2-18:1, 3-16:1) + 1-acylglycerophosphocholine (18:0) => diglyceride (1-16:1, 2-18:1) + phosphatidylcholine (1-18:0, 2-16:1) | endoplasmic reticulum membrane | 2.3.1.158 | C5DBV9_LACTC | -
PC (1-16:1, 2-16:1) diacylglycerol (1-16:1, 2-18:1) acyltransferase, ER membrane | diglyceride (1-16:1, 2-18:1) + phosphatidylcholine (1-16:1, 2-16:1) => triglyceride (1-16:1, 2-18:1, 3-16:1) + 1-acylglycerophosphocholine (16:1) | endoplasmic reticulum membrane | 2.3.1.158 | C5DBV9_LACTC | -
PC (1-18:1, 2-16:1) diacylglycerol (1-16:1, 2-18:1) acyltransferase, ER membrane (reversible) | triglyceride (1-16:1, 2-18:1, 3-16:1) + 1-acylglycerophosphocholine (18:1) => diglyceride (1-16:1, 2-18:1) + phosphatidylcholine (1-18:1, 2-16:1) | endoplasmic reticulum membrane | 2.3.1.158 | C5DBV9_LACTC | -
PC (1-18:0, 2-16:1) diacylglycerol (1-16:1, 2-18:1) acyltransferase, ER membrane | diglyceride (1-16:1, 2-18:1) + phosphatidylcholine (1-18:0, 2-16:1) => triglyceride (1-16:1, 2-18:1, 3-16:1) + 1-acylglycerophosphocholine (18:0) | endoplasmic reticulum membrane | 2.3.1.158 | C5DBV9_LACTC | -
PC (1-18:0, 2-18:1) diacylglycerol (1-16:1, 2-18:1) acyltransferase, ER membrane (reversible) | triglyceride (1-16:1, 2-18:1, 3-18:1) + 1-acylglycerophosphocholine (18:0) => diglyceride (1-16:1, 2-18:1) + phosphatidylcholine (1-18:0, 2-18:1) | endoplasmic reticulum membrane | 2.3.1.158 | C5DBV9_LACTC | -
PC (1-18:1, 2-16:1) diacylglycerol (1-16:1, 2-18:1) acyltransferase, ER membrane | diglyceride (1-16:1, 2-18:1) + phosphatidylcholine (1-18:1, 2-16:1) => triglyceride (1-16:1, 2-18:1, 3-16:1) + 1-acylglycerophosphocholine (18:1) | endoplasmic reticulum membrane | 2.3.1.158 | C5DBV9_LACTC | -
PC (1-18:1, 2-18:1) diacylglycerol (1-16:1, 2-18:1) acyltransferase, ER membrane (reversible) | triglyceride (1-16:1, 2-18:1, 3-18:1) + 1-acylglycerophosphocholine (18:1) => diglyceride (1-16:1, 2-18:1) + phosphatidylcholine (1-18:1, 2-18:1) | endoplasmic reticulum membrane | 2.3.1.158 | C5DBV9_LACTC | -
PC (1-16:0, 2-18:1) diacylglycerol (1-16:1, 2-18:1) acyltransferase, ER membrane | diglyceride (1-16:1, 2-18:1) + phosphatidylcholine (1-16:0, 2-18:1) => triglyceride (1-16:1, 2-18:1, 3-18:1) + 1-acylglycerophosphocholine (16:0) | endoplasmic reticulum membrane | 2.3.1.158 | C5DBV9_LACTC | -
PC (1-16:1, 2-18:1) diacylglycerol (1-16:1, 2-18:1) acyltransferase, ER membrane (reversible) | triglyceride (1-16:1, 2-18:1, 3-18:1) + 1-acylglycerophosphocholine (16:1) => diglyceride (1-16:1, 2-18:1) + phosphatidylcholine (1-16:1, 2-18:1) | endoplasmic reticulum membrane | 2.3.1.158 | C5DBV9_LACTC | -
PC (1-16:1, 2-18:1) diacylglycerol (1-16:1, 2-18:1) acyltransferase, ER membrane | diglyceride (1-16:1, 2-18:1) + phosphatidylcholine (1-16:1, 2-18:1) => triglyceride (1-16:1, 2-18:1, 3-18:1) + 1-acylglycerophosphocholine (16:1) | endoplasmic reticulum membrane | 2.3.1.158 | C5DBV9_LACTC | -
PC (1-16:1, 2-16:1) diacylglycerol (1-18:0, 2-18:1) acyltransferase, ER membrane (reversible) | triglyceride (1-18:0, 2-18:1, 3-16:1) + 1-acylglycerophosphocholine (16:1) => diglyceride (1-18:0, 2-18:1) + phosphatidylcholine (1-16:1, 2-16:1) | endoplasmic reticulum membrane | 2.3.1.158 | C5DBV9_LACTC | -
diacylglycerol acyltransferase (1-18:0, 2-18:1, 3-16:0), ER membrane | palmitoyl-CoA + diglyceride (1-18:0, 2-18:1) => CoA + triglyceride (1-18:0, 2-18:1, 3-16:0) | endoplasmic reticulum membrane | 2.3.1.20, 2.3.1.22, 2.3.1.26 | C5DBX9_LACTC or C5DF03_LACTC | -
diacylglycerol acyltransferase (1-18:0, 2-18:1, 3-16:1), ER membrane | palmitoleoyl-CoA(4-) + diglyceride (1-18:0, 2-18:1) => CoA + triglyceride (1-18:0, 2-18:1, 3-16:1) | endoplasmic reticulum membrane | 2.3.1.20, 2.3.1.22, 2.3.1.26 | C5DBX9_LACTC or C5DF03_LACTC | -
PE (1-16:0, 2-16:1) diacylglycerol (1-18:0, 2-18:1) acyltransferase, ER membrane (reversible) | triglyceride (1-18:0, 2-18:1, 3-16:1) + 1-acylglycerophosphoethanolamine (16:0) => diglyceride (1-18:0, 2-18:1) + phosphatidylethanolamine (1-16:0, 2-16:1) | endoplasmic reticulum membrane | 2.3.1.158 | C5DBV9_LACTC | -
diacylglycerol acyltransferase (1-18:0, 2-18:1, 3-18:0), ER membrane | stearoyl-CoA + diglyceride (1-18:0, 2-18:1) => CoA + triglyceride (1-18:0, 2-18:1, 3-18:0) | endoplasmic reticulum membrane | 2.3.1.20, 2.3.1.22, 2.3.1.26 | C5DBX9_LACTC or C5DF03_LACTC | -
diacylglycerol acyltransferase (1-18:0, 2-18:1, 3-18:1), ER membrane | oleoyl-CoA + diglyceride (1-18:0, 2-18:1) => CoA + triglyceride (1-18:0, 2-18:1, 3-18:1) | endoplasmic reticulum membrane | 2.3.1.20, 2.3.1.22, 2.3.1.26 | C5DBX9_LACTC or C5DF03_LACTC | -
PE (1-16:0, 2-18:1) diacylglycerol (1-18:0, 2-18:1) acyltransferase, ER membrane (reversible) | triglyceride (1-18:0, 2-18:1, 3-18:1) + 1-acylglycerophosphoethanolamine (16:0) => diglyceride (1-18:0, 2-18:1) + phosphatidylethanolamine (1-16:0, 2-18:1) | endoplasmic reticulum membrane | 2.3.1.158 | C5DBV9_LACTC | -
PE (1-16:0, 2-16:1) diacylglycerol (1-18:0, 2-18:1) acyltransferase, ER membrane | diglyceride (1-18:0, 2-18:1) + phosphatidylethanolamine (1-16:0, 2-16:1) => triglyceride (1-18:0, 2-18:1, 3-16:1) + 1-acylglycerophosphoethanolamine (16:0) | endoplasmic reticulum membrane | 2.3.1.158 | C5DBV9_LACTC | -
PE (1-16:1, 2-16:1) diacylglycerol (1-18:0, 2-18:1) acyltransferase, ER membrane (reversible) | triglyceride (1-18:0, 2-18:1, 3-16:1) + 1-acylglycerophosphoethanolamine (16:1) => diglyceride (1-18:0, 2-18:1) + phosphatidylethanolamine (1-16:1, 2-16:1) | endoplasmic reticulum membrane | 2.3.1.158 | C5DBV9_LACTC | -
PE (1-16:1, 2-16:1) diacylglycerol (1-18:0, 2-18:1) acyltransferase, ER membrane | diglyceride (1-18:0, 2-18:1) + phosphatidylethanolamine (1-16:1, 2-16:1) => triglyceride (1-18:0, 2-18:1, 3-16:1) + 1-acylglycerophosphoethanolamine (16:1) | endoplasmic reticulum membrane | 2.3.1.158 | C5DBV9_LACTC | -
PE (1-18:0, 2-16:1) diacylglycerol (1-18:0, 2-18:1) acyltransferase, ER membrane (reversible) | triglyceride (1-18:0, 2-18:1, 3-16:1) + 1-acylglycerophosphoethanolamine (18:0) => diglyceride (1-18:0, 2-18:1) + phosphatidylethanolamine (1-18:0, 2-16:1) | endoplasmic reticulum membrane | 2.3.1.158 | C5DBV9_LACTC | -
PE (1-18:0, 2-16:1) diacylglycerol (1-18:0, 2-18:1) acyltransferase, ER membrane | diglyceride (1-18:0, 2-18:1) + phosphatidylethanolamine (1-18:0, 2-16:1) => triglyceride (1-18:0, 2-18:1, 3-16:1) + 1-acylglycerophosphoethanolamine (18:0) | endoplasmic reticulum membrane | 2.3.1.158 | C5DBV9_LACTC | -
PE (1-18:1, 2-16:1) diacylglycerol (1-18:0, 2-18:1) acyltransferase, ER membrane (reversible) | triglyceride (1-18:0, 2-18:1, 3-16:1) + 1-acylglycerophosphoethanolamine (18:1) => diglyceride (1-18:0, 2-18:1) + phosphatidylethanolamine (1-18:1, 2-16:1) | endoplasmic reticulum membrane | 2.3.1.158 | C5DBV9_LACTC | -
PE (1-18:1, 2-16:1) diacylglycerol (1-18:0, 2-18:1) acyltransferase, ER membrane | diglyceride (1-18:0, 2-18:1) + phosphatidylethanolamine (1-18:1, 2-16:1) => triglyceride (1-18:0, 2-18:1, 3-16:1) + 1-acylglycerophosphoethanolamine (18:1) | endoplasmic reticulum membrane | 2.3.1.158 | C5DBV9_LACTC | -
PC (1-16:0, 2-16:1) diacylglycerol (1-18:0, 2-18:1) acyltransferase, ER membrane (reversible) | triglyceride (1-18:0, 2-18:1, 3-16:1) + 1-acylglycerophosphocholine (16:0) => diglyceride (1-18:0, 2-18:1) + phosphatidylcholine (1-16:0, 2-16:1) | endoplasmic reticulum membrane | 2.3.1.158 | C5DBV9_LACTC | -
PE (1-16:0, 2-18:1) diacylglycerol (1-18:0, 2-18:1) acyltransferase, ER membrane | diglyceride (1-18:0, 2-18:1) + phosphatidylethanolamine (1-16:0, 2-18:1) => triglyceride (1-18:0, 2-18:1, 3-18:1) + 1-acylglycerophosphoethanolamine (16:0) | endoplasmic reticulum membrane | 2.3.1.158 | C5DBV9_LACTC | -
PE (1-16:1, 2-18:1) diacylglycerol (1-18:0, 2-18:1) acyltransferase, ER membrane (reversible) | triglyceride (1-18:0, 2-18:1, 3-18:1) + 1-acylglycerophosphoethanolamine (16:1) => diglyceride (1-18:0, 2-18:1) + phosphatidylethanolamine (1-16:1, 2-18:1) | endoplasmic reticulum membrane | 2.3.1.158 | C5DBV9_LACTC | -
PE (1-16:1, 2-18:1) diacylglycerol (1-18:0, 2-18:1) acyltransferase, ER membrane | diglyceride (1-18:0, 2-18:1) + phosphatidylethanolamine (1-16:1, 2-18:1) => triglyceride (1-18:0, 2-18:1, 3-18:1) + 1-acylglycerophosphoethanolamine (16:1) | endoplasmic reticulum membrane | 2.3.1.158 | C5DBV9_LACTC | -
PE (1-18:0, 2-18:1) diacylglycerol (1-18:0, 2-18:1) acyltransferase, ER membrane (reversible) | triglyceride (1-18:0, 2-18:1, 3-18:1) + 1-acylglycerophosphoethanolamine (18:0) => diglyceride (1-18:0, 2-18:1) + phosphatidylethanolamine (1-18:0, 2-18:1) | endoplasmic reticulum membrane | 2.3.1.158 | C5DBV9_LACTC | -
PE (1-18:0, 2-18:1) diacylglycerol (1-18:0, 2-18:1) acyltransferase, ER membrane | diglyceride (1-18:0, 2-18:1) + phosphatidylethanolamine (1-18:0, 2-18:1) => triglyceride (1-18:0, 2-18:1, 3-18:1) + 1-acylglycerophosphoethanolamine (18:0) | endoplasmic reticulum membrane | 2.3.1.158 | C5DBV9_LACTC | -
PE (1-18:1, 2-18:1) diacylglycerol (1-18:0, 2-18:1) acyltransferase, ER membrane (reversible) | triglyceride (1-18:0, 2-18:1, 3-18:1) + 1-acylglycerophosphoethanolamine (18:1) => diglyceride (1-18:0, 2-18:1) + phosphatidylethanolamine (1-18:1, 2-18:1) | endoplasmic reticulum membrane | 2.3.1.158 | C5DBV9_LACTC | -
PE (1-18:1, 2-18:1) diacylglycerol (1-18:0, 2-18:1) acyltransferase, ER membrane | diglyceride (1-18:0, 2-18:1) + phosphatidylethanolamine (1-18:1, 2-18:1) => triglyceride (1-18:0, 2-18:1, 3-18:1) + 1-acylglycerophosphoethanolamine (18:1) | endoplasmic reticulum membrane | 2.3.1.158 | C5DBV9_LACTC | -
PC (1-16:0, 2-18:1) diacylglycerol (1-18:0, 2-18:1) acyltransferase, ER membrane (reversible) | triglyceride (1-18:0, 2-18:1, 3-18:1) + 1-acylglycerophosphocholine (16:0) => diglyceride (1-18:0, 2-18:1) + phosphatidylcholine (1-16:0, 2-18:1) | endoplasmic reticulum membrane | 2.3.1.158 | C5DBV9_LACTC | -
PC (1-16:0, 2-16:1) diacylglycerol (1-18:0, 2-18:1) acyltransferase, ER membrane | diglyceride (1-18:0, 2-18:1) + phosphatidylcholine (1-16:0, 2-16:1) => triglyceride (1-18:0, 2-18:1, 3-16:1) + 1-acylglycerophosphocholine (16:0) | endoplasmic reticulum membrane | 2.3.1.158 | C5DBV9_LACTC | -
PC (1-18:0, 2-16:1) diacylglycerol (1-18:0, 2-18:1) acyltransferase, ER membrane (reversible) | triglyceride (1-18:0, 2-18:1, 3-16:1) + 1-acylglycerophosphocholine (18:0) => diglyceride (1-18:0, 2-18:1) + phosphatidylcholine (1-18:0, 2-16:1) | endoplasmic reticulum membrane | 2.3.1.158 | C5DBV9_LACTC | -
PC (1-16:1, 2-16:1) diacylglycerol (1-18:0, 2-18:1) acyltransferase, ER membrane | diglyceride (1-18:0, 2-18:1) + phosphatidylcholine (1-16:1, 2-16:1) => triglyceride (1-18:0, 2-18:1, 3-16:1) + 1-acylglycerophosphocholine (16:1) | endoplasmic reticulum membrane | 2.3.1.158 | C5DBV9_LACTC | -
PC (1-18:1, 2-16:1) diacylglycerol (1-18:0, 2-18:1) acyltransferase, ER membrane (reversible) | triglyceride (1-18:0, 2-18:1, 3-16:1) + 1-acylglycerophosphocholine (18:1) => diglyceride (1-18:0, 2-18:1) + phosphatidylcholine (1-18:1, 2-16:1) | endoplasmic reticulum membrane | 2.3.1.158 | C5DBV9_LACTC | -
PC (1-18:0, 2-16:1) diacylglycerol (1-18:0, 2-18:1) acyltransferase, ER membrane | diglyceride (1-18:0, 2-18:1) + phosphatidylcholine (1-18:0, 2-16:1) => triglyceride (1-18:0, 2-18:1, 3-16:1) + 1-acylglycerophosphocholine (18:0) | endoplasmic reticulum membrane | 2.3.1.158 | C5DBV9_LACTC | -
PC (1-18:0, 2-18:1) diacylglycerol (1-18:0, 2-18:1) acyltransferase, ER membrane (reversible) | triglyceride (1-18:0, 2-18:1, 3-18:1) + 1-acylglycerophosphocholine (18:0) => diglyceride (1-18:0, 2-18:1) + phosphatidylcholine (1-18:0, 2-18:1) | endoplasmic reticulum membrane | 2.3.1.158 | C5DBV9_LACTC | -
PC (1-18:1, 2-16:1) diacylglycerol (1-18:0, 2-18:1) acyltransferase, ER membrane | diglyceride (1-18:0, 2-18:1) + phosphatidylcholine (1-18:1, 2-16:1) => triglyceride (1-18:0, 2-18:1, 3-16:1) + 1-acylglycerophosphocholine (18:1) | endoplasmic reticulum membrane | 2.3.1.158 | C5DBV9_LACTC | -
PC (1-18:1, 2-18:1) diacylglycerol (1-18:0, 2-18:1) acyltransferase, ER membrane (reversible) | triglyceride (1-18:0, 2-18:1, 3-18:1) + 1-acylglycerophosphocholine (18:1) => diglyceride (1-18:0, 2-18:1) + phosphatidylcholine (1-18:1, 2-18:1) | endoplasmic reticulum membrane | 2.3.1.158 | C5DBV9_LACTC | -
PC (1-16:0, 2-18:1) diacylglycerol (1-18:0, 2-18:1) acyltransferase, ER membrane | diglyceride (1-18:0, 2-18:1) + phosphatidylcholine (1-16:0, 2-18:1) => triglyceride (1-18:0, 2-18:1, 3-18:1) + 1-acylglycerophosphocholine (16:0) | endoplasmic reticulum membrane | 2.3.1.158 | C5DBV9_LACTC | -
PC (1-16:1, 2-18:1) diacylglycerol (1-18:0, 2-18:1) acyltransferase, ER membrane (reversible) | triglyceride (1-18:0, 2-18:1, 3-18:1) + 1-acylglycerophosphocholine (16:1) => diglyceride (1-18:0, 2-18:1) + phosphatidylcholine (1-16:1, 2-18:1) | endoplasmic reticulum membrane | 2.3.1.158 | C5DBV9_LACTC | -
PC (1-16:1, 2-18:1) diacylglycerol (1-18:0, 2-18:1) acyltransferase, ER membrane | diglyceride (1-18:0, 2-18:1) + phosphatidylcholine (1-16:1, 2-18:1) => triglyceride (1-18:0, 2-18:1, 3-18:1) + 1-acylglycerophosphocholine (16:1) | endoplasmic reticulum membrane | 2.3.1.158 | C5DBV9_LACTC | -
PC (1-16:1, 2-16:1) diacylglycerol (1-18:1, 2-18:1) acyltransferase, ER membrane (reversible) | triglyceride (1-18:1, 2-18:1, 3-16:1) + 1-acylglycerophosphocholine (16:1) => diglyceride (1-18:1, 2-18:1) + phosphatidylcholine (1-16:1, 2-16:1) | endoplasmic reticulum membrane | 2.3.1.158 | C5DBV9_LACTC | -
diacylglycerol acyltransferase (1-18:1, 2-18:1, 3-16:0), ER membrane | palmitoyl-CoA + diglyceride (1-18:1, 2-18:1) => CoA + triglyceride (1-18:1, 2-18:1, 3-16:0) | endoplasmic reticulum membrane | 2.3.1.20, 2.3.1.22, 2.3.1.26 | C5DBX9_LACTC or C5DF03_LACTC | -
diacylglycerol acyltransferase (1-18:1, 2-18:1, 3-16:1), ER membrane | palmitoleoyl-CoA(4-) + diglyceride (1-18:1, 2-18:1) => CoA + triglyceride (1-18:1, 2-18:1, 3-16:1) | endoplasmic reticulum membrane | 2.3.1.20, 2.3.1.22, 2.3.1.26 | C5DBX9_LACTC or C5DF03_LACTC | -
PE (1-16:0, 2-16:1) diacylglycerol (1-18:1, 2-18:1) acyltransferase, ER membrane (reversible) | triglyceride (1-18:1, 2-18:1, 3-16:1) + 1-acylglycerophosphoethanolamine (16:0) => diglyceride (1-18:1, 2-18:1) + phosphatidylethanolamine (1-16:0, 2-16:1) | endoplasmic reticulum membrane | 2.3.1.158 | C5DBV9_LACTC | -
diacylglycerol acyltransferase (1-18:1, 2-18:1, 3-18:0), ER membrane | stearoyl-CoA + diglyceride (1-18:1, 2-18:1) => CoA + triglyceride (1-18:1, 2-18:1, 3-18:0) | endoplasmic reticulum membrane | 2.3.1.20, 2.3.1.22, 2.3.1.26 | C5DBX9_LACTC or C5DF03_LACTC | -
diacylglycerol acyltransferase (1-18:1, 2-18:1, 3-18:1), ER membrane | oleoyl-CoA + diglyceride (1-18:1, 2-18:1) => CoA + triglyceride (1-18:1, 2-18:1, 3-18:1) | endoplasmic reticulum membrane | 2.3.1.20, 2.3.1.22, 2.3.1.26 | C5DBX9_LACTC or C5DF03_LACTC | -
PE (1-16:0, 2-18:1) diacylglycerol (1-18:1, 2-18:1) acyltransferase, ER membrane (reversible) | triglyceride (1-18:1, 2-18:1, 3-18:1) + 1-acylglycerophosphoethanolamine (16:0) => diglyceride (1-18:1, 2-18:1) + phosphatidylethanolamine (1-16:0, 2-18:1) | endoplasmic reticulum membrane | 2.3.1.158 | C5DBV9_LACTC | -
PE (1-16:0, 2-16:1) diacylglycerol (1-18:1, 2-18:1) acyltransferase, ER membrane | diglyceride (1-18:1, 2-18:1) + phosphatidylethanolamine (1-16:0, 2-16:1) => triglyceride (1-18:1, 2-18:1, 3-16:1) + 1-acylglycerophosphoethanolamine (16:0) | endoplasmic reticulum membrane | 2.3.1.158 | C5DBV9_LACTC | -
PE (1-16:1, 2-16:1) diacylglycerol (1-18:1, 2-18:1) acyltransferase, ER membrane (reversible) | triglyceride (1-18:1, 2-18:1, 3-16:1) + 1-acylglycerophosphoethanolamine (16:1) => diglyceride (1-18:1, 2-18:1) + phosphatidylethanolamine (1-16:1, 2-16:1) | endoplasmic reticulum membrane | 2.3.1.158 | C5DBV9_LACTC | -
PE (1-16:1, 2-16:1) diacylglycerol (1-18:1, 2-18:1) acyltransferase, ER membrane | diglyceride (1-18:1, 2-18:1) + phosphatidylethanolamine (1-16:1, 2-16:1) => triglyceride (1-18:1, 2-18:1, 3-16:1) + 1-acylglycerophosphoethanolamine (16:1) | endoplasmic reticulum membrane | 2.3.1.158 | C5DBV9_LACTC | -
PE (1-18:0, 2-16:1) diacylglycerol (1-18:1, 2-18:1) acyltransferase, ER membrane (reversible) | triglyceride (1-18:1, 2-18:1, 3-16:1) + 1-acylglycerophosphoethanolamine (18:0) => diglyceride (1-18:1, 2-18:1) + phosphatidylethanolamine (1-18:0, 2-16:1) | endoplasmic reticulum membrane | 2.3.1.158 | C5DBV9_LACTC | -
PE (1-18:0, 2-16:1) diacylglycerol (1-18:1, 2-18:1) acyltransferase, ER membrane | diglyceride (1-18:1, 2-18:1) + phosphatidylethanolamine (1-18:0, 2-16:1) => triglyceride (1-18:1, 2-18:1, 3-16:1) + 1-acylglycerophosphoethanolamine (18:0) | endoplasmic reticulum membrane | 2.3.1.158 | C5DBV9_LACTC | -
PE (1-18:1, 2-16:1) diacylglycerol (1-18:1, 2-18:1) acyltransferase, ER membrane (reversible) | triglyceride (1-18:1, 2-18:1, 3-16:1) + 1-acylglycerophosphoethanolamine (18:1) => diglyceride (1-18:1, 2-18:1) + phosphatidylethanolamine (1-18:1, 2-16:1) | endoplasmic reticulum membrane | 2.3.1.158 | C5DBV9_LACTC | -
PE (1-18:1, 2-16:1) diacylglycerol (1-18:1, 2-18:1) acyltransferase, ER membrane | diglyceride (1-18:1, 2-18:1) + phosphatidylethanolamine (1-18:1, 2-16:1) => triglyceride (1-18:1, 2-18:1, 3-16:1) + 1-acylglycerophosphoethanolamine (18:1) | endoplasmic reticulum membrane | 2.3.1.158 | C5DBV9_LACTC | -
PC (1-16:0, 2-16:1) diacylglycerol (1-18:1, 2-18:1) acyltransferase, ER membrane (reversible) | triglyceride (1-18:1, 2-18:1, 3-16:1) + 1-acylglycerophosphocholine (16:0) => diglyceride (1-18:1, 2-18:1) + phosphatidylcholine (1-16:0, 2-16:1) | endoplasmic reticulum membrane | 2.3.1.158 | C5DBV9_LACTC | -
PE (1-16:0, 2-18:1) diacylglycerol (1-18:1, 2-18:1) acyltransferase, ER membrane | diglyceride (1-18:1, 2-18:1) + phosphatidylethanolamine (1-16:0, 2-18:1) => triglyceride (1-18:1, 2-18:1, 3-18:1) + 1-acylglycerophosphoethanolamine (16:0) | endoplasmic reticulum membrane | 2.3.1.158 | C5DBV9_LACTC | -
PE (1-16:1, 2-18:1) diacylglycerol (1-18:1, 2-18:1) acyltransferase, ER membrane (reversible) | triglyceride (1-18:1, 2-18:1, 3-18:1) + 1-acylglycerophosphoethanolamine (16:1) => diglyceride (1-18:1, 2-18:1) + phosphatidylethanolamine (1-16:1, 2-18:1) | endoplasmic reticulum membrane | 2.3.1.158 | C5DBV9_LACTC | -
PE (1-16:1, 2-18:1) diacylglycerol (1-18:1, 2-18:1) acyltransferase, ER membrane | diglyceride (1-18:1, 2-18:1) + phosphatidylethanolamine (1-16:1, 2-18:1) => triglyceride (1-18:1, 2-18:1, 3-18:1) + 1-acylglycerophosphoethanolamine (16:1) | endoplasmic reticulum membrane | 2.3.1.158 | C5DBV9_LACTC | -
PE (1-18:0, 2-18:1) diacylglycerol (1-18:1, 2-18:1) acyltransferase, ER membrane (reversible) | triglyceride (1-18:1, 2-18:1, 3-18:1) + 1-acylglycerophosphoethanolamine (18:0) => diglyceride (1-18:1, 2-18:1) + phosphatidylethanolamine (1-18:0, 2-18:1) | endoplasmic reticulum membrane | 2.3.1.158 | C5DBV9_LACTC | -
PE (1-18:0, 2-18:1) diacylglycerol (1-18:1, 2-18:1) acyltransferase, ER membrane | diglyceride (1-18:1, 2-18:1) + phosphatidylethanolamine (1-18:0, 2-18:1) => triglyceride (1-18:1, 2-18:1, 3-18:1) + 1-acylglycerophosphoethanolamine (18:0) | endoplasmic reticulum membrane | 2.3.1.158 | C5DBV9_LACTC | -
PE (1-18:1, 2-18:1) diacylglycerol (1-18:1, 2-18:1) acyltransferase, ER membrane (reversible) | triglyceride (1-18:1, 2-18:1, 3-18:1) + 1-acylglycerophosphoethanolamine (18:1) => diglyceride (1-18:1, 2-18:1) + phosphatidylethanolamine (1-18:1, 2-18:1) | endoplasmic reticulum membrane | 2.3.1.158 | C5DBV9_LACTC | -
PE (1-18:1, 2-18:1) diacylglycerol (1-18:1, 2-18:1) acyltransferase, ER membrane | diglyceride (1-18:1, 2-18:1) + phosphatidylethanolamine (1-18:1, 2-18:1) => triglyceride (1-18:1, 2-18:1, 3-18:1) + 1-acylglycerophosphoethanolamine (18:1) | endoplasmic reticulum membrane | 2.3.1.158 | C5DBV9_LACTC | -
PC (1-16:0, 2-18:1) diacylglycerol (1-18:1, 2-18:1) acyltransferase, ER membrane (reversible) | triglyceride (1-18:1, 2-18:1, 3-18:1) + 1-acylglycerophosphocholine (16:0) => diglyceride (1-18:1, 2-18:1) + phosphatidylcholine (1-16:0, 2-18:1) | endoplasmic reticulum membrane | 2.3.1.158 | C5DBV9_LACTC | -
PC (1-16:0, 2-16:1) diacylglycerol (1-18:1, 2-18:1) acyltransferase, ER membrane | diglyceride (1-18:1, 2-18:1) + phosphatidylcholine (1-16:0, 2-16:1) => triglyceride (1-18:1, 2-18:1, 3-16:1) + 1-acylglycerophosphocholine (16:0) | endoplasmic reticulum membrane | 2.3.1.158 | C5DBV9_LACTC | -
PC (1-18:0, 2-16:1) diacylglycerol (1-18:1, 2-18:1) acyltransferase, ER membrane (reversible) | triglyceride (1-18:1, 2-18:1, 3-16:1) + 1-acylglycerophosphocholine (18:0) => diglyceride (1-18:1, 2-18:1) + phosphatidylcholine (1-18:0, 2-16:1) | endoplasmic reticulum membrane | 2.3.1.158 | C5DBV9_LACTC | -
PC (1-16:1, 2-16:1) diacylglycerol (1-18:1, 2-18:1) acyltransferase, ER membrane | diglyceride (1-18:1, 2-18:1) + phosphatidylcholine (1-16:1, 2-16:1) => triglyceride (1-18:1, 2-18:1, 3-16:1) + 1-acylglycerophosphocholine (16:1) | endoplasmic reticulum membrane | 2.3.1.158 | C5DBV9_LACTC | -
PC (1-18:1, 2-16:1) diacylglycerol (1-18:1, 2-18:1) acyltransferase, ER membrane (reversible) | triglyceride (1-18:1, 2-18:1, 3-16:1) + 1-acylglycerophosphocholine (18:1) => diglyceride (1-18:1, 2-18:1) + phosphatidylcholine (1-18:1, 2-16:1) | endoplasmic reticulum membrane | 2.3.1.158 | C5DBV9_LACTC | -
PC (1-18:0, 2-16:1) diacylglycerol (1-18:1, 2-18:1) acyltransferase, ER membrane | diglyceride (1-18:1, 2-18:1) + phosphatidylcholine (1-18:0, 2-16:1) => triglyceride (1-18:1, 2-18:1, 3-16:1) + 1-acylglycerophosphocholine (18:0) | endoplasmic reticulum membrane | 2.3.1.158 | C5DBV9_LACTC | -
PC (1-18:0, 2-18:1) diacylglycerol (1-18:1, 2-18:1) acyltransferase, ER membrane (reversible) | triglyceride (1-18:1, 2-18:1, 3-18:1) + 1-acylglycerophosphocholine (18:0) => diglyceride (1-18:1, 2-18:1) + phosphatidylcholine (1-18:0, 2-18:1) | endoplasmic reticulum membrane | 2.3.1.158 | C5DBV9_LACTC | -
PC (1-18:1, 2-16:1) diacylglycerol (1-18:1, 2-18:1) acyltransferase, ER membrane | diglyceride (1-18:1, 2-18:1) + phosphatidylcholine (1-18:1, 2-16:1) => triglyceride (1-18:1, 2-18:1, 3-16:1) + 1-acylglycerophosphocholine (18:1) | endoplasmic reticulum membrane | 2.3.1.158 | C5DBV9_LACTC | -
PC (1-18:1, 2-18:1) diacylglycerol (1-18:1, 2-18:1) acyltransferase, ER membrane (reversible) | triglyceride (1-18:1, 2-18:1, 3-18:1) + 1-acylglycerophosphocholine (18:1) => diglyceride (1-18:1, 2-18:1) + phosphatidylcholine (1-18:1, 2-18:1) | endoplasmic reticulum membrane | 2.3.1.158 | C5DBV9_LACTC | -
PC (1-16:0, 2-18:1) diacylglycerol (1-18:1, 2-18:1) acyltransferase, ER membrane | diglyceride (1-18:1, 2-18:1) + phosphatidylcholine (1-16:0, 2-18:1) => triglyceride (1-18:1, 2-18:1, 3-18:1) + 1-acylglycerophosphocholine (16:0) | endoplasmic reticulum membrane | 2.3.1.158 | C5DBV9_LACTC | -
PC (1-16:1, 2-18:1) diacylglycerol (1-18:1, 2-18:1) acyltransferase, ER membrane (reversible) | triglyceride (1-18:1, 2-18:1, 3-18:1) + 1-acylglycerophosphocholine (16:1) => diglyceride (1-18:1, 2-18:1) + phosphatidylcholine (1-16:1, 2-18:1) | endoplasmic reticulum membrane | 2.3.1.158 | C5DBV9_LACTC | -
PC (1-16:1, 2-18:1) diacylglycerol (1-18:1, 2-18:1) acyltransferase, ER membrane | diglyceride (1-18:1, 2-18:1) + phosphatidylcholine (1-16:1, 2-18:1) => triglyceride (1-18:1, 2-18:1, 3-18:1) + 1-acylglycerophosphocholine (16:1) | endoplasmic reticulum membrane | 2.3.1.158 | C5DBV9_LACTC | -
PC (1-18:0, 2-18:1) diacylglycerol (1-18:1, 2-18:1) acyltransferase, ER membrane | diglyceride (1-18:1, 2-18:1) + phosphatidylcholine (1-18:0, 2-18:1) => triglyceride (1-18:1, 2-18:1, 3-18:1) + 1-acylglycerophosphocholine (18:0) | endoplasmic reticulum membrane | 2.3.1.158 | C5DBV9_LACTC | -
PC (1-18:1, 2-18:1) diacylglycerol (1-18:1, 2-18:1) acyltransferase, ER membrane | diglyceride (1-18:1, 2-18:1) + phosphatidylcholine (1-18:1, 2-18:1) => triglyceride (1-18:1, 2-18:1, 3-18:1) + 1-acylglycerophosphocholine (18:1) | endoplasmic reticulum membrane | 2.3.1.158 | C5DBV9_LACTC | -
PC (1-18:1, 2-18:1) diacylglycerol (1-16:0, 2-16:1) acyltransferase, ER membrane | diglyceride (1-16:0, 2-16:1) + phosphatidylcholine (1-18:1, 2-18:1) => triglyceride (1-16:0, 2-16:1, 3-18:1) + 1-acylglycerophosphocholine (18:1) | endoplasmic reticulum membrane | 2.3.1.158 | C5DBV9_LACTC | -
PC (1-18:1, 2-18:1) diacylglycerol (1-16:1, 2-16:1) acyltransferase, ER membrane | diglyceride (1-16:1, 2-16:1) + phosphatidylcholine (1-18:1, 2-18:1) => triglyceride (1-16:1, 2-16:1, 3-18:1) + 1-acylglycerophosphocholine (18:1) | endoplasmic reticulum membrane | 2.3.1.158 | C5DBV9_LACTC | -
PC (1-18:1, 2-18:1) diacylglycerol (1-18:0, 2-16:1) acyltransferase, ER membrane | diglyceride (1-18:0, 2-16:1) + phosphatidylcholine (1-18:1, 2-18:1) => triglyceride (1-18:0, 2-16:1, 3-18:1) + 1-acylglycerophosphocholine (18:1) | endoplasmic reticulum membrane | 2.3.1.158 | C5DBV9_LACTC | -
PC (1-18:1, 2-18:1) diacylglycerol (1-18:1, 2-16:1) acyltransferase, ER membrane | diglyceride (1-18:1, 2-16:1) + phosphatidylcholine (1-18:1, 2-18:1) => triglyceride (1-18:1, 2-16:1, 3-18:1) + 1-acylglycerophosphocholine (18:1) | endoplasmic reticulum membrane | 2.3.1.158 | C5DBV9_LACTC | -
PC (1-18:1, 2-18:1) diacylglycerol (1-16:0, 2-18:1) acyltransferase, ER membrane | diglyceride (1-16:0, 2-18:1) + phosphatidylcholine (1-18:1, 2-18:1) => triglyceride (1-16:0, 2-18:1, 3-18:1) + 1-acylglycerophosphocholine (18:1) | endoplasmic reticulum membrane | 2.3.1.158 | C5DBV9_LACTC | -
PC (1-18:1, 2-18:1) diacylglycerol (1-16:1, 2-18:1) acyltransferase, ER membrane | diglyceride (1-16:1, 2-18:1) + phosphatidylcholine (1-18:1, 2-18:1) => triglyceride (1-16:1, 2-18:1, 3-18:1) + 1-acylglycerophosphocholine (18:1) | endoplasmic reticulum membrane | 2.3.1.158 | C5DBV9_LACTC | -
PC (1-18:1, 2-18:1) diacylglycerol (1-18:0, 2-18:1) acyltransferase, ER membrane | diglyceride (1-18:0, 2-18:1) + phosphatidylcholine (1-18:1, 2-18:1) => triglyceride (1-18:0, 2-18:1, 3-18:1) + 1-acylglycerophosphocholine (18:1) | endoplasmic reticulum membrane | 2.3.1.158 | C5DBV9_LACTC | -
PC (1-18:0, 2-18:1) diacylglycerol (1-16:1, 2-16:1) acyltransferase, ER membrane | diglyceride (1-16:1, 2-16:1) + phosphatidylcholine (1-18:0, 2-18:1) => triglyceride (1-16:1, 2-16:1, 3-18:1) + 1-acylglycerophosphocholine (18:0) | endoplasmic reticulum membrane | 2.3.1.158 | C5DBV9_LACTC | -
PC (1-18:0, 2-18:1) diacylglycerol (1-18:0, 2-16:1) acyltransferase, ER membrane | diglyceride (1-18:0, 2-16:1) + phosphatidylcholine (1-18:0, 2-18:1) => triglyceride (1-18:0, 2-16:1, 3-18:1) + 1-acylglycerophosphocholine (18:0) | endoplasmic reticulum membrane | 2.3.1.158 | C5DBV9_LACTC | -
PC (1-18:0, 2-18:1) diacylglycerol (1-18:1, 2-16:1) acyltransferase, ER membrane | diglyceride (1-18:1, 2-16:1) + phosphatidylcholine (1-18:0, 2-18:1) => triglyceride (1-18:1, 2-16:1, 3-18:1) + 1-acylglycerophosphocholine (18:0) | endoplasmic reticulum membrane | 2.3.1.158 | C5DBV9_LACTC | -
PC (1-18:0, 2-18:1) diacylglycerol (1-16:0, 2-18:1) acyltransferase, ER membrane | diglyceride (1-16:0, 2-18:1) + phosphatidylcholine (1-18:0, 2-18:1) => triglyceride (1-16:0, 2-18:1, 3-18:1) + 1-acylglycerophosphocholine (18:0) | endoplasmic reticulum membrane | 2.3.1.158 | C5DBV9_LACTC | -
PC (1-18:0, 2-18:1) diacylglycerol (1-16:1, 2-18:1) acyltransferase, ER membrane | diglyceride (1-16:1, 2-18:1) + phosphatidylcholine (1-18:0, 2-18:1) => triglyceride (1-16:1, 2-18:1, 3-18:1) + 1-acylglycerophosphocholine (18:0) | endoplasmic reticulum membrane | 2.3.1.158 | C5DBV9_LACTC | -
PC (1-18:0, 2-18:1) diacylglycerol (1-18:0, 2-18:1) acyltransferase, ER membrane | diglyceride (1-18:0, 2-18:1) + phosphatidylcholine (1-18:0, 2-18:1) => triglyceride (1-18:0, 2-18:1, 3-18:1) + 1-acylglycerophosphocholine (18:0) | endoplasmic reticulum membrane | 2.3.1.158 | C5DBV9_LACTC | -
1-acyl-sn-glycerol-3-phosphate acyltransferase (1-16:0, 2-18:1), ER membrane (arm) | oleoyl-CoA + 1-acyl-sn-glycerol 3-phosphate (16:0) => pmet_r_2333 | endoplasmic reticulum membrane | - | C5DFB6_LACTC or C5DNA5_LACTC | -
1-acyl-sn-glycerol-3-phosphate acyltransferase (1-16:0, 2-18:1), ER membrane (No1) | pmet_r_2333 [endoplasmic reticulum membrane] + 0.0037037 prot_C5DFB6 [cytoplasm] => CoA [endoplasmic reticulum membrane] + phosphatidate (1-16:0, 2-18:1) [endoplasmic reticulum membrane] | several | - | C5DFB6_LACTC | -
PA phosphatase (1-16:0, 2-18:1), ER membrane | H2O + phosphatidate (1-16:0, 2-18:1) => phosphate + diglyceride (1-16:0, 2-18:1) | endoplasmic reticulum membrane | 3.1.3.4 | C5DL43_LACTC | -
1-acyl-sn-glycerol-3-phosphate acyltransferase (1-16:0, 2-18:1), ER membrane (No2) | pmet_r_2333 [endoplasmic reticulum membrane] + 0.0037037 prot_C5DNA5 [cytoplasm] => CoA [endoplasmic reticulum membrane] + phosphatidate (1-16:0, 2-18:1) [endoplasmic reticulum membrane] | several | - | C5DNA5_LACTC | -
glycerol-3-phosphate acyltransferase (16:1), ER membrane | palmitoleoyl-CoA(4-) + glycerol 3-phosphate => CoA + 1-acyl-sn-glycerol 3-phosphate (16:1) | endoplasmic reticulum membrane | 2.3.1.15, 2.3.1.42 | C5DJK4_LACTC or C5DHV5_LACTC | -
1-acyl-sn-glycerol-3-phosphate acyltransferase (1-16:1, 2-16:1), ER membrane | palmitoleoyl-CoA(4-) + 1-acyl-sn-glycerol 3-phosphate (16:1) => CoA + phosphatidate (1-16:1, 2-16:1) | endoplasmic reticulum membrane | 2.3.1.23, 2.3.1.51 | C5DNA5_LACTC | -
PA phosphatase (1-16:1, 2-16:1), ER membrane | H2O + phosphatidate (1-16:1, 2-16:1) => phosphate + diglyceride (1-16:1, 2-16:1) | endoplasmic reticulum membrane | 3.1.3.4 | C5DL43_LACTC | -
1-acyl-sn-glycerol-3-phosphate acyltransferase (1-16:1, 2-18:1), ER membrane (arm) | oleoyl-CoA + 1-acyl-sn-glycerol 3-phosphate (16:1) => pmet_r_2335 | endoplasmic reticulum membrane | - | C5DFB6_LACTC or C5DNA5_LACTC | -
1-acyl-sn-glycerol-3-phosphate acyltransferase (1-16:1, 2-18:1), ER membrane (No1) | 0.0037037 prot_C5DFB6 [cytoplasm] + pmet_r_2335 [endoplasmic reticulum membrane] => CoA [endoplasmic reticulum membrane] + phosphatidate (1-16:1, 2-18:1) [endoplasmic reticulum membrane] | several | - | C5DFB6_LACTC | -
PA phosphatase (1-16:1, 2-18:1), ER membrane | H2O + phosphatidate (1-16:1, 2-18:1) => phosphate + diglyceride (1-16:1, 2-18:1) | endoplasmic reticulum membrane | 3.1.3.4 | C5DL43_LACTC | -